A KEGG organism pathway
Organism: Mycobacterium xenopi (Prokaryotes > Bacteria > Actinomycetota > Mycobacterium)
Projected from a reference pathway through KEGG orthologs, so not all of it need apply to this organism.

## Reaction sequence 1 (genes listed for only part of it)
1) Tetrahydrofolate <=> 5,10-Methylenetetrahydrofolate. 5,10-Methylenetetrahydrofolate + Glycine + H2O <=> Tetrahydrofolate + L-Serine (R00945, EC 2.1.2.1). Catalysed by glycine hydroxymethyltransferase: glyA (MYXE_13890), glyA1 (MYXE_13900).
2) 5,10-Methylenetetrahydrofolate <=> 5,10-Methenyltetrahydrofolate. 5,10-Methylenetetrahydrofolate + NADP+ <=> 5,10-Methenyltetrahydrofolate + NADPH (R01220, EC 1.5.1.5). Catalysed by methylenetetrahydrofolate dehydrogenase (NADP+) / methenyltetrahydrofolate cyclohydrolase: folD (MYXE_38160).
3) 5,10-Methenyltetrahydrofolate <=> 10-Formyltetrahydrofolate. 5,10-Methenyltetrahydrofolate + H2O <=> 10-Formyltetrahydrofolate + H+ (R01655, EC 3.5.4.9). Catalysed by methylenetetrahydrofolate dehydrogenase (NADP+) / methenyltetrahydrofolate cyclohydrolase: folD.
4) 10-Formyltetrahydrofolate <=> Tetrahydrofolate. Reaction R00943. No gene is listed for this step.

## Further reactions
* 5-Methyltetrahydrofolate <=> Tetrahydrofolate. 5-Methyltetrahydrofolate + L-Homocysteine <=> Tetrahydrofolate + L-Methionine (R00946, EC 2.1.1.13). Catalysed by 5-methyltetrahydrofolate--homocysteine methyltransferase: metH (MYXE_23000).
* Tetrahydrofolate <=> 5,10-Methylenetetrahydrofolate. [Protein]-S8-aminomethyldihydrolipoyllysine + Tetrahydrofolate <=> Dihydrolipoylprotein + 5,10-Methylenetetrahydrofolate + Ammonia (R04125, EC 2.1.2.10). Catalysed by glycine cleavage system T protein (aminomethyltransferase): gcvT (MYXE_21370).
* 5,10-Methylenetetrahydrofolate <=> Dihydrofolate. dUMP + 5,10-Methylenetetrahydrofolate <=> Dihydrofolate + dTMP (R02101, EC 2.1.1.45). Catalysed by thymidylate synthase: thyA (MYXE_31840).
* Dihydrofolate <=> Tetrahydrofolate. Tetrahydrofolate + NAD+ <=> Dihydrofolate + NADH + H+ (R00936, EC 1.5.1.3). Catalysed by dihydrofolate reductase: folA (MYXE_31830).
* Dihydrofolate <=> Tetrahydrofolate. Tetrahydrofolate + NADP+ <=> Dihydrofolate + NADPH + H+ (R00939, EC 1.5.1.3). Catalysed by dihydrofolate reductase: folA.
* 5,10-Methylenetetrahydrofolate <=> Tetrahydrofolate. 5,10-Methylenetetrahydrofolate + dUMP + NADPH + H+ <=> Tetrahydrofolate + dTMP + NADP+ (R06613, EC 2.1.1.148). Catalysed by thymidylate synthase (FAD): thyX (MYXE_31810).
* 5,10-Methenyltetrahydrofolate => Folinic acid. Folinic acid <=> 5,10-Methenyltetrahydrofolate + H2O (R02300, EC 2.1.2.10). Catalysed by glycine cleavage system T protein (aminomethyltransferase): gcvT.
* Folinic acid => 5,10-Methenyltetrahydrofolate. ATP + Folinic acid + H+ <=> ADP + Orthophosphate + 5,10-Methenyltetrahydrofolate (R02301, EC 6.3.3.2). Catalysed by 5-formyltetrahydrofolate cyclo-ligase: MYXE_12800.
* 5,10-Methenyltetrahydrofolate => Tetrahydrofolate. 5'-Phosphoribosylglycinamide + 5,10-Methenyltetrahydrofolate + H2O <=> 5'-Phosphoribosyl-N-formylglycinamide + Tetrahydrofolate (R04326, EC 2.1.2.2). Catalysed by phosphoribosylglycinamide formyltransferase 1: purN (MYXE_12590).
* 10-Formyltetrahydrofolate => Tetrahydrofolate. L-Methionyl-tRNA + 10-Formyltetrahydrofolate <=> Tetrahydrofolate + N-Formylmethionyl-tRNA (R03940, EC 2.1.2.9). Catalysed by methionyl-tRNA formyltransferase: fmt (MYXE_29090).
* 10-Formyltetrahydrofolate <=> Tetrahydrofolate. 10-Formyltetrahydrofolate + 5'-Phosphoribosylglycinamide <=> Tetrahydrofolate + 5'-Phosphoribosyl-N-formylglycinamide (R04325, EC 2.1.2.2). Catalysed by phosphoribosylglycinamide formyltransferase 1: purN.
* 10-Formyltetrahydrofolate <=> Tetrahydrofolate. 10-Formyltetrahydrofolate + 1-(5'-Phosphoribosyl)-5-amino-4-imidazolecarboxamide <=> Tetrahydrofolate + 1-(5'-Phosphoribosyl)-5-formamido-4-imidazolecarboxamide (R04560, EC 2.1.2.3). Catalysed by phosphoribosylaminoimidazolecarboxamide formyltransferase / IMP cyclohydrolase: purH (MYXE_12600).
* Folate => Tetrahydrofolate. Tetrahydrofolate + 2 NAD+ <=> Folate + 2 NADH + 2 H+ (R00937, EC 1.5.1.3). Catalysed by dihydrofolate reductase: folA.
* Folate => Tetrahydrofolate. Tetrahydrofolate + 2 NADP+ <=> Folate + 2 NADPH + 2 H+ (R00940, EC 1.5.1.3). Catalysed by dihydrofolate reductase: folA.
* Folate <=> Dihydrofolate. Dihydrofolate + NAD+ <=> Folate + NADH + H+ (R02235, EC 1.5.1.3). Catalysed by dihydrofolate reductase: folA.
* Folate <=> Dihydrofolate. Dihydrofolate + NADP+ <=> Folate + NADPH + H+ (R02236, EC 1.5.1.3). Catalysed by dihydrofolate reductase: folA.

Name of this pathway: One carbon pool by folate - Mycobacterium xenopi
KEGG pathway mxe00670
Class: Metabolism > Metabolism of cofactors and vitamins

## Modules complete in this genome
* Methionine degradation (M00035)
* Glycine cleavage system (M00621)
